# D4A5V8
Organism: Rattus norvegicus (translated from human by orthology)
Modification: phosphorylation

Substrates and sites (the sources may list a subunit or partner of the modifying enzyme):
1. App: Thr668 [HPRD, PhosphoSite, phosphoELM]; Thr743 [HPRD, PhosphoSite, phosphoELM]
2. Atf2: Thr51 [BEL-Large-Corpus, HPRD, KEA, NCI-PID, PhosphoSite, Reactome, SIGNOR, Sparser, phosphoELM; PMID 12110590, 18669648, 18767875, 19413330, 19651622, 20068231, 7535770, 10777545, 12788955, 17081983, 7737129, 10066798, 11566021, 15105425, 19255142, 19822663, 7737130]; Thr53 [HPRD, KEA, NCI-PID, PhosphoSite, Reactome, SIGNOR, Sparser, phosphoELM; PMID 12110590, 18669648, 18767875, 19413330, 19651622, 20068231, 7535770, 11896587, 11971971, 17081983, 602896, 7737129, 11566021, 15105425, 19255142, 19822663, 7737130]
3. Atn1: Ser732 [SIGNOR; PMID 12812981]
4. Bcl2: Ser70 [HPRD, KEA, PhosphoSite, phosphoELM; PMID 17570479]; Ser84 [HPRD, PhosphoSite, phosphoELM]
5. Bcl2l1: Thr47 [PhosphoSite, phosphoELM]; Ser62 [PhosphoSite, phosphoELM]; Thr115 [PhosphoSite, phosphoELM]
6. Bcl2l11: Ser55 [HPRD, KEA, NCI-PID, PhosphoSite, SIGNOR; PMID 12818176, 15470142]; Thr56 [HPRD, KEA, PhosphoSite, phosphoELM; PMID 12591950]; Ser58 [KEA; PMID 12591950]; Ser65 [HPRD, KEA, NCI-PID, PhosphoSite, SIGNOR, phosphoELM; PMID 12818176, 14555991, 15486195, 15470142, 18174237]; Ser69 [HPRD, KEA, NCI-PID, PhosphoSite, SIGNOR, phosphoELM; PMID 12818176, 14555991, 15486195, 15470142, 18174237]; Ser73 [HPRD, KEA, PhosphoSite, SIGNOR, phosphoELM; PMID 12818176, 18691976]; Ser77 [HPRD, KEA, PhosphoSite, SIGNOR, phosphoELM; PMID 12818176, 18691976]; Ser100 [HPRD, KEA, PhosphoSite, phosphoELM; PMID 12591950]; Ser105 [HPRD, KEA, PhosphoSite, phosphoELM; PMID 12591950]; Thr112 [HPRD, KEA, PhosphoSite, phosphoELM; PMID 12591950]
7. Cebpb: Thr189 [HPRD, PhosphoSite, phosphoELM]
8. Cebpe: Thr74 [PhosphoSite, phosphoELM]
9. Ctnnb1: Ser191 [NCI-PID, PhosphoSite, REACH, SIGNOR, Sparser; PMID 18423204, 18604449, 22074626, 25639486, 30404206]
10. Dcx: Ser339 [PhosphoSite]
11. Eef2k: Ser395 [HPRD, KEA, PhosphoSite, phosphoELM; PMID 12171600, 14709557]
12. Elk1: Ser382 [HPRD, KEA, PhosphoNetworks, PhosphoSite, phosphoELM; PMID 11145955, 11309409, 12665513, 12947314, 15782123, 8262053, 8548291, 8887554, 9130707]
13. Esr1: Ser123 [HPRD, PhosphoSite, phosphoELM]
14. Fos: Ser374 [HPRD, KEA, PhosphoSite, phosphoELM; PMID 17570479]
15. Gorasp1: Ser277 [PhosphoSite, REACH, Sparser; PMID 27242098]
16. Grk2: Ser670 [HPRD, PhosphoSite, phosphoELM]
17. H3-3b: Ser29 [HPRD, KEA, PhosphoSite, SIGNOR, phosphoELM; PMID 11278789, 20068231, 12917630, 15994958]
18. Hsf1: Ser307 [HPRD, PhosphoSite, phosphoELM]
19. Irs1: Ser302 [RLIMS-P, SIGNOR, Sparser; PMID 11160134, 14579029, 23050932]; Tyr608 [SIGNOR; PMID 14579029]; Tyr628 [SIGNOR; PMID 14579029]
20. Jun: Ser63 [BEL-Large-Corpus, HPRD, KEA, NCI-PID, PhosphoNetworks, PhosphoSite, REACH, Reactome, SIGNOR, Sparser, phosphoELM; PMID 11896587, 11948398, 15302935, 15378002, 8137421, 8654373, 10385525, 11562357, 11801649, 12040039, 12881422, 14523011, 15212693, 16076903, 16884917, 17143273, 18362184, 19118012, 7600582, 7737130, 7992057, 8525045, 9305638, 9315636]; Ser73 [BEL-Large-Corpus, HPRD, NCI-PID, PhosphoNetworks, PhosphoSite, REACH, Reactome, SIGNOR, Sparser, phosphoELM; PMID 10385525, 11562357, 11801649, 12040039, 12584171, 12881422, 14523011, 16076903, 16884917, 17143273, 18362184, 7600582, 7992057, 8525045, 9305638, 9315636]
21. Limd1: Ser408 [PhosphoSite]
22. Lsr: Ser288 [PhosphoSite]
23. Mapk6: Ser189 [HPRD, PhosphoSite, phosphoELM]
24. Mapk8ip1: Ser14 [HPRD, KEA, PhosphoNetworks, PhosphoSite, phosphoELM; PMID 12756254]; Ser28 [HPRD, KEA, PhosphoNetworks, PhosphoSite, phosphoELM; PMID 12756254]
25. Mapkapk2: Thr208 [HPRD, PhosphoSite, phosphoELM]; Thr320 [HPRD, PhosphoSite, phosphoELM]
26. Mapt: Thr492 [PhosphoSite]; Ser513 [PhosphoSite]; Thr523 [PhosphoSite]; Thr528 [PhosphoSite]; Thr542 [PhosphoSite]
27. Marcks: Ser46 [PhosphoSite]
28. Myc: Ser62 [PhosphoSite, SIGNOR; PMID 10551811]; Ser71 [PhosphoSite, SIGNOR; PMID 10551811]; Ser78 [HPRD, PhosphoSite, phosphoELM]
29. Nfatc3: Ser164 [HPRD, KEA, PhosphoNetworks, PhosphoSite, SIGNOR, phosphoELM; PMID 9374467]; Ser166 [HPRD, KEA, PhosphoSite, SIGNOR, phosphoELM; PMID 9374467]
30. Nfatc4: Ser213 [PhosphoSite, REACH, dbPTM; PMID 27893713, 17875713]; Ser217 [PhosphoSite, REACH, dbPTM; PMID 27893713, 17875713]; Ser278 [HPRD, PhosphoSite]; Ser281 [HPRD, PhosphoSite]
31. Nr3c1: Ser246 [HPRD, KEA, NCI-PID, PhosphoSite, Sparser, phosphoELM; PMID 12351702, 9199329, 18337589, 19906238, 9482836]
32. Pdx1: Ser61 [PhosphoSite]; Ser66 [PhosphoSite]
33. Pla2g4a: Ser505 [HPRD, PhosphoSite, phosphoELM]
34. Ppara: Ser12 [HPRD, PhosphoSite, phosphoELM]; Ser21 [HPRD, PhosphoSite, phosphoELM]
35. Psen1: Thr320 [PhosphoSite, SIGNOR; PMID 18667537]
36. Q6LED0: Ser29 [HPRD, phosphoELM]
37. Rcan1: Ser112 [HPRD, PhosphoSite, phosphoELM]
38. Rps6kb1: Ser434 [PhosphoSite]
39. Sh3bp5: Ser423 [HPRD, KEA, PhosphoSite, phosphoELM; PMID 15158451, 16964243, 18669648, 19413330, 20068231]
40. Shc1: Ser36 [PhosphoSite]
41. Slc6a4: Thr616 [PhosphoSite, phosphoELM]
42. Snta1: Ser187 [HPRD, PhosphoSite, phosphoELM]
43. Stat3: Ser727 [HPRD, PhosphoSite, SIGNOR, Sparser, phosphoELM; PMID 18691976, 21619876]
44. Stmn1: Ser25 [HPRD, PhosphoSite, phosphoELM]; Ser38 [HPRD, PhosphoSite, SIGNOR, phosphoELM; PMID 20630875]
45. Stmn2: Ser62 [HPRD, PhosphoSite, phosphoELM]; Ser73 [HPRD, PhosphoSite, phosphoELM]
46. Tp53: Ser6 [REACH, RLIMS-P, SIGNOR, Sparser; PMID 17525747, 18931691, 19147541, 27147566, 29234486]; Ser20 [HPRD, PhosphoSite, SIGNOR, phosphoELM; PMID 11896587]
47. Yap1: Thr104 [PhosphoSite, dbPTM; PMID 21364637]; Ser333 [PhosphoSite, dbPTM; PMID 18669648, 21364637]; Thr364 [PhosphoSite]
48. Ywhaz: Ser184 [KEA, SIGNOR; PMID 17570479, 15071501]